MapMan bin: Vesicle trafficking > Golgi-ER retrograde trafficking > vesicle tethering > COG tethering complex > component COG1
Species: Setaria italica
Database: MapMan bin assignment (PLAZA 5.0)
Identifier: 22.2.3.1.1
Parent bin: Vesicle trafficking > Golgi-ER retrograde trafficking > vesicle tethering > COG tethering complex

Genes assigned to this bin (1):
- Seita.5G338400
